198815.4 (emmamglass/ProbioticsAndWomensHealth): Butirosin and neomycin biosynthesis
Organism: Vibrio superstes
3 reactions and 7 genes.
The model file names no subsystems; reactions are grouped by the subsystem or pathway that their identifiers have in BiGG, VMH, KEGG or MetaCyc, so a group may be only a fragment of its pathway.
Identifiers like vmi:AL543_16395 are KEGG genes, often of other species, which seem to stand in for this genome's matching genes.

reaction | equation | compartment | EC | gene rule | PMID
R08911 | Butirosin B <-> Butirosin A | cytosol | 5.1.3.- | ag:BAE07070 | -
FMNH2:NAD+ oxidoreductase | FMNH2 + NAD <-> NADH + FMN + H+ | cytosol | 1.5.1.-, 1.5.1.29, 1.5.1.39 | vmi:AL543_16395 or vbr:A6E01_12780 or lje:BUE77_07795 | -
FMN reductase | NADPH + FMN + H+ <-> NADP + FMNH2 | cytosol | 1.5.1.-, 1.5.1.29, 1.5.1.38 | vbr:A6E01_16885 or ald:GFH31_08290 or rub:GBA63_07890 | -